Cholesterol metabolism - Sciurus carolinensis (gray squirrel)
KEGG pathway ncar04979
Organism: Sciurus carolinensis (gray squirrel) (Eukaryotes > Animals > Mammals > Rodents)
Projected from a reference pathway through KEGG orthologs, so not all of it need apply to this organism.
Class: Organismal Systems > Digestive system

Cholesterol is an essential component of mammalian cell membranes as well as a precursor of bile acids, vitamin D and steroid hormones. Cholesterol homeostasis in humans is regulated by well-balanced mechanisms of intestinal uptake, endogenous synthesis, transport in lipoprotein particles, and biliary excretion. Its abnormal metabolism can lead to increased risk for various endocrine disorders and cardiovascular diseases.

## Interactions and regulation (reference wiring, genes placed by orthology)
Key: -> activation, -| inhibition, => induced expression, =| repressed expression, --- binding, -+- dissociation, ..> indirect effect, -/- lost interaction, ... state change.
Apoc2 -> Lpl
Abca1 --- Apoa1
Apoa1 -> Lcat
Apoc1 -> Lcat
Apoh -> Lpl
Angptl8 -> Angptl3/Angptl4
Angptl3/Angptl4 -| Lpl
Apoa1 --- Abca1
Apoc1 -| Cetp
Apob --- Sort1; Ldlr
Pcsk9 -| Ldlr (binding/association)
Ldlrap1 --- Ldlr
Apoe --- Lrp1/Lrp2
Lrpap1 -| Lrp1/Lrp2
Mylip ubiquitinates Ldlr
Npc1 --- Osbpl5
Vdac1/Vdac2/Vdac3 --- Tspo
Tspo --- Vdac1/Vdac2/Vdac3
Vdac1/Vdac2/Vdac3 --- Star
Sort1 --- Apob

## Genes
124981023: sterol 26-hydroxylase, mitochondrial-like [K00488; EC 1.14.15.15]
124992322: cytochrome P450 7A1 [K00489; EC 1.14.14.23]
Soat1 (124961744): sterol O-acyltransferase 1 isoform X1 [K00637; EC 2.3.1.26]
124976730: LOW QUALITY PROTEIN: sterol O-acyltransferase 1-like [K00637; EC 2.3.1.26]
Soat2 (124983098): sterol O-acyltransferase 2 [K00637; EC 2.3.1.26]
Lcat (124967377): phosphatidylcholine-sterol acyltransferase [K00650; EC 2.3.1.43]
Lipa (124985098): lysosomal acid lipase/cholesteryl ester hydrolase-like [K01052; EC 3.1.1.13]
Lpl (124983295): lipoprotein lipase [K01059; EC 3.1.1.34]
Apoe (124967363): apolipoprotein E-like [K04524]
Lrp1 (124982301): LOW QUALITY PROTEIN: prolow-density lipoprotein receptor-related protein 1-like [K04550]
Abca1 (124964198): ATP-binding cassette, subfamily A (ABC1), member 1 [K05641]
Abcb11 (124980355): bile salt export pump isoform X1 [K05664]
Abcg5 (124963654): ATP-binding cassette, subfamily G (WHITE), member 5 (sterolin 1) [K05683]
Abcg8 (124963655): ATP-binding cassette, subfamily G (WHITE), member 8 (sterolin 2) [K05684]
Tspo (124983005): translocator protein-like [K05770]
Vdac1 (124986880): voltage-dependent anion channel protein 1 [K05862]
Vapa (124965565): vesicle-associated membrane protein-associated protein A isoform X1 [K06096]
124993668: vesicle-associated membrane protein-associated protein A-like [K06096]
Lrp2 (124980938): low-density lipoprotein receptor-related protein 2-like isoform X1 [K06233]
Cd36 (124990830): platelet glycoprotein 4 [K06259]
Apoa1 (124959826): apolipoprotein A-I [K08757]
Apoa2 (124985093): apolipoprotein A-II [K08758]
Apoc3 (124958176): apolipoprotein C-III [K08759]
Apoa4 (124959796): apolipoprotein A-IV [K08760]
Pltp (124976784): phospholipid transfer protein [K08761]
Angptl4 (124968498): angiopoietin-related protein 4-like [K08767]
Mylip (124988913): E3 ubiquitin-protein ligase MYLIP [K10637; EC 2.3.2.27]
Vapb (124976087): vesicle-associated membrane protein-associated protein B/C [K10707]
Npc1 (124965260): NPC intracellular cholesterol transporter 1 [K12385]
Sort1 (124977135): sortilin isoform X1 [K12388]
Ldlr (124968885): low-density lipoprotein receptor-like [K12473]
Ldlrap1 (124983029): low density lipoprotein receptor adapter protein 1 isoform X1 [K12474]
Pcsk9 (124987475): proprotein convertase subtilisin/kexin type 9-like isoform X1 [K13050; EC 3.4.21.-]
Npc2 (124971558): NPC intracellular cholesterol transporter 2-like [K13443]
Scarb1 (124990716): scavenger receptor class B member 1 isoform X1 [K13885]
Nceh1 (124993341): neutral cholesterol ester hydrolase 1 [K14349; EC 3.1.1.-]
Apob (124963036): apolipoprotein B-100-like [K14462]
Vdac2 (124984706): voltage-dependent anion channel protein 2 [K15040]
Vdac3 (124983451): voltage-dependent anion channel protein 3 [K15041]
Cetp (124967264): cholesteryl ester transfer protein-like [K16835]
Star (124983155): steroidogenic acute regulatory protein, mitochondrial [K16931]
Apoh (124978914): beta-2-glycoprotein 1 [K17305]
Osbpl5 (124958899): oxysterol-binding protein-related protein 5-like isoform X1 [K20464]
Lipc (124970682): LOW QUALITY PROTEIN: hepatic triacylglycerol lipase-like [K22283; EC 3.1.1.3]
Lipg (124965649): LOW QUALITY PROTEIN: endothelial lipase-like [K22284; EC 3.1.1.3]
Apoc1 (124967364): apolipoprotein C-I [K22286]
Apoc2 (124967162): apolipoprotein C-II [K22287]
Angptl3 (124984852): angiopoietin-like 3 [K22288]
Angptl8 (124968341): angiopoietin-like 8 [K22289]
Lrpap1 (124994919): alpha-2-macroglobulin receptor-associated protein [K22290]
